L-lysine degradation via saccharopine pathway in Sphingomonas paucimobilis NBRC 13935

Class: Amino-acid degradation. Proteins placed by automatic annotation (unreviewed entries).

Sub-pathway: glutaryl-CoA from L-lysine
Step 6 of 6: dihydrolipoyllysine-residue succinyltransferase (EC 2.3.1.61). Genes: sucB (SP6_59_00020, A0A0C9N7R1)
  N(6)-[(R)-dihydrolipoyl]-L-lysyl-[protein] + succinyl-CoA = N(6)-[(R)-S(8)-succinyldihydrolipoyl]-L-lysyl-[protein] + CoA [RHEA:15213]
